Regulon: evm.TU.supercontig_21.69 targets (part 1 of 2)
Species: Carica papaya
Database: PlantRegMap
Method: promoter scan with the factor's binding motif, no further support

Genes with the motif in their promoter (2117):
evm.TU.contig_27094, evm.TU.contig_27319, evm.TU.contig_27558, evm.TU.contig_28580, evm.TU.contig_28892, evm.TU.contig_29502, evm.TU.contig_29550, evm.TU.contig_29561, evm.TU.contig_29990, evm.TU.contig_30103, evm.TU.contig_30198, evm.TU.contig_30479, evm.TU.contig_30574, evm.TU.contig_30749, evm.TU.contig_30780, evm.TU.contig_30904, evm.TU.contig_31168, evm.TU.contig_31226, evm.TU.contig_31263, evm.TU.contig_31346, evm.TU.contig_31488, evm.TU.contig_31528, evm.TU.contig_31870, evm.TU.contig_32183, evm.TU.contig_32225,
evm.TU.contig_32589, evm.TU.contig_32646, evm.TU.contig_32775, evm.TU.contig_32826, evm.TU.contig_33192, evm.TU.contig_33195, evm.TU.contig_33226, evm.TU.contig_33531, evm.TU.contig_33643, evm.TU.contig_33908, evm.TU.contig_34074, evm.TU.contig_34217, evm.TU.contig_34278, evm.TU.contig_34334, evm.TU.contig_34485, evm.TU.contig_34582, evm.TU.contig_34837, evm.TU.contig_34913, evm.TU.contig_35007, evm.TU.contig_35103, evm.TU.contig_35126, evm.TU.contig_35370, evm.TU.contig_35439, evm.TU.contig_35461, evm.TU.contig_35483,
evm.TU.contig_35640, evm.TU.contig_35667, evm.TU.contig_35820, evm.TU.contig_35915, evm.TU.contig_35927, evm.TU.contig_36028, evm.TU.contig_36052, evm.TU.contig_36087, evm.TU.contig_36119, evm.TU.contig_36445, evm.TU.contig_36464, evm.TU.contig_36472, evm.TU.contig_36490, evm.TU.contig_36540, evm.TU.contig_36576, evm.TU.contig_36661, evm.TU.contig_36681, evm.TU.contig_36731, evm.TU.contig_36918, evm.TU.contig_36927, evm.TU.contig_36981, evm.TU.contig_36992, evm.TU.contig_37040, evm.TU.contig_37183, evm.TU.contig_37337,
evm.TU.contig_37530, evm.TU.contig_37811, evm.TU.contig_37856, evm.TU.contig_37896, evm.TU.contig_37981, evm.TU.contig_38244, evm.TU.contig_38263, evm.TU.contig_38275, evm.TU.contig_38313, evm.TU.contig_38388, evm.TU.contig_38515, evm.TU.contig_38612, evm.TU.contig_38700, evm.TU.contig_38868, evm.TU.contig_39002, evm.TU.contig_39061, evm.TU.contig_39301, evm.TU.contig_39307, evm.TU.contig_39332, evm.TU.contig_39357, evm.TU.contig_39617, evm.TU.contig_39806, evm.TU.contig_39996, evm.TU.contig_40050, evm.TU.contig_40164,
evm.TU.contig_40355, evm.TU.contig_40446, evm.TU.contig_40578, evm.TU.contig_40685, evm.TU.contig_40702, evm.TU.contig_40737, evm.TU.contig_41041, evm.TU.contig_41047, evm.TU.contig_41226, evm.TU.contig_41324, evm.TU.contig_41548, evm.TU.contig_41782, evm.TU.contig_41952, evm.TU.contig_42087, evm.TU.contig_42260, evm.TU.contig_42291, evm.TU.contig_42374, evm.TU.contig_42382, evm.TU.contig_42729, evm.TU.contig_42757, evm.TU.contig_42761, evm.TU.contig_42818, evm.TU.contig_42974, evm.TU.contig_43067, evm.TU.contig_43114,
evm.TU.contig_43128, evm.TU.contig_43142, evm.TU.contig_43223, evm.TU.contig_43318, evm.TU.contig_43430, evm.TU.contig_43441, evm.TU.contig_43609, evm.TU.contig_43677, evm.TU.contig_43825, evm.TU.contig_43902, evm.TU.contig_43917, evm.TU.contig_44255, evm.TU.contig_44490, evm.TU.contig_44649, evm.TU.contig_44706, evm.TU.contig_44745, evm.TU.contig_44850, evm.TU.contig_44943, evm.TU.contig_45104, evm.TU.contig_45132, evm.TU.contig_45152, evm.TU.contig_45264, evm.TU.contig_45288, evm.TU.contig_45560, evm.TU.contig_45992,
evm.TU.contig_46104, evm.TU.contig_46116, evm.TU.contig_46791, evm.TU.contig_46919, evm.TU.contig_46939, evm.TU.contig_47126, evm.TU.contig_47211, evm.TU.contig_47354, evm.TU.contig_47483, evm.TU.contig_47529, evm.TU.contig_47543, evm.TU.contig_47657, evm.TU.contig_47681, evm.TU.contig_47761, evm.TU.contig_47843, evm.TU.contig_48136, evm.TU.contig_48138, evm.TU.contig_48208, evm.TU.supercontig_0.117, evm.TU.supercontig_0.62, evm.TU.supercontig_0.85, evm.TU.supercontig_0.99, evm.TU.supercontig_1.100, evm.TU.supercontig_1.102, evm.TU.supercontig_1.111,
evm.TU.supercontig_1.147, evm.TU.supercontig_1.155, evm.TU.supercontig_1.157, evm.TU.supercontig_1.176, evm.TU.supercontig_1.183, evm.TU.supercontig_1.198, evm.TU.supercontig_1.221, evm.TU.supercontig_1.225, evm.TU.supercontig_1.229, evm.TU.supercontig_1.249, evm.TU.supercontig_1.260, evm.TU.supercontig_1.267, evm.TU.supercontig_1.271, evm.TU.supercontig_1.282, evm.TU.supercontig_1.283, evm.TU.supercontig_1.294, evm.TU.supercontig_1.297, evm.TU.supercontig_1.305, evm.TU.supercontig_1.308, evm.TU.supercontig_1.310, evm.TU.supercontig_1.316, evm.TU.supercontig_1.321, evm.TU.supercontig_1.331, evm.TU.supercontig_1.333, evm.TU.supercontig_1.370,
evm.TU.supercontig_1.387, evm.TU.supercontig_1.389, evm.TU.supercontig_1.396, evm.TU.supercontig_1.398, evm.TU.supercontig_1.4, evm.TU.supercontig_1.406, evm.TU.supercontig_1.412, evm.TU.supercontig_1.45, evm.TU.supercontig_1.68, evm.TU.supercontig_1.80, evm.TU.supercontig_1.84, evm.TU.supercontig_1.92, evm.TU.supercontig_10.120, evm.TU.supercontig_10.124, evm.TU.supercontig_10.152, evm.TU.supercontig_10.156, evm.TU.supercontig_10.157, evm.TU.supercontig_10.169, evm.TU.supercontig_10.201, evm.TU.supercontig_10.217, evm.TU.supercontig_10.239, evm.TU.supercontig_10.240, evm.TU.supercontig_10.251, evm.TU.supercontig_10.34, evm.TU.supercontig_10.37,
evm.TU.supercontig_10.86, evm.TU.supercontig_100.16, evm.TU.supercontig_100.23, evm.TU.supercontig_101.14, evm.TU.supercontig_101.27, evm.TU.supercontig_101.28, evm.TU.supercontig_101.29, evm.TU.supercontig_101.35, evm.TU.supercontig_101.45, evm.TU.supercontig_1017.3, evm.TU.supercontig_102.36, evm.TU.supercontig_1025.2, evm.TU.supercontig_1027.2, evm.TU.supercontig_103.48, evm.TU.supercontig_103.59, evm.TU.supercontig_103.78, evm.TU.supercontig_104.101, evm.TU.supercontig_104.22, evm.TU.supercontig_104.23, evm.TU.supercontig_104.30, evm.TU.supercontig_104.42, evm.TU.supercontig_104.43, evm.TU.supercontig_104.49, evm.TU.supercontig_104.55, evm.TU.supercontig_104.65,
evm.TU.supercontig_104.66, evm.TU.supercontig_104.73, evm.TU.supercontig_104.78, evm.TU.supercontig_104.82, evm.TU.supercontig_104.83, evm.TU.supercontig_104.96, evm.TU.supercontig_106.1, evm.TU.supercontig_106.15, evm.TU.supercontig_106.30, evm.TU.supercontig_106.36, evm.TU.supercontig_106.39, evm.TU.supercontig_106.59, evm.TU.supercontig_106.64, evm.TU.supercontig_106.65, evm.TU.supercontig_106.66, evm.TU.supercontig_106.69, evm.TU.supercontig_106.70, evm.TU.supercontig_106.77, evm.TU.supercontig_106.8, evm.TU.supercontig_106.81, evm.TU.supercontig_106.86, evm.TU.supercontig_106.87, evm.TU.supercontig_106.91, evm.TU.supercontig_106.97, evm.TU.supercontig_1065.2,
evm.TU.supercontig_1068.1, evm.TU.supercontig_107.111, evm.TU.supercontig_107.18, evm.TU.supercontig_107.3, evm.TU.supercontig_107.31, evm.TU.supercontig_107.43, evm.TU.supercontig_107.49, evm.TU.supercontig_107.82, evm.TU.supercontig_107.86, evm.TU.supercontig_107.94, evm.TU.supercontig_108.10, evm.TU.supercontig_108.28, evm.TU.supercontig_108.59, evm.TU.supercontig_108.77, evm.TU.supercontig_108.78, evm.TU.supercontig_1080.2, evm.TU.supercontig_1080.3, evm.TU.supercontig_1084.2, evm.TU.supercontig_109.11, evm.TU.supercontig_109.31, evm.TU.supercontig_109.38, evm.TU.supercontig_11.105, evm.TU.supercontig_11.126, evm.TU.supercontig_11.166, evm.TU.supercontig_11.2,
evm.TU.supercontig_11.27, evm.TU.supercontig_11.52, evm.TU.supercontig_11.53, evm.TU.supercontig_11.57, evm.TU.supercontig_11.62, evm.TU.supercontig_110.27, evm.TU.supercontig_110.37, evm.TU.supercontig_110.43, evm.TU.supercontig_1105.3, evm.TU.supercontig_111.16, evm.TU.supercontig_111.44, evm.TU.supercontig_111.5, evm.TU.supercontig_1116.2, evm.TU.supercontig_1119.2, evm.TU.supercontig_112.14, evm.TU.supercontig_112.23, evm.TU.supercontig_112.4, evm.TU.supercontig_112.42, evm.TU.supercontig_112.53, evm.TU.supercontig_112.73, evm.TU.supercontig_1123.2, evm.TU.supercontig_113.37, evm.TU.supercontig_114.2, evm.TU.supercontig_114.40, evm.TU.supercontig_114.45,
evm.TU.supercontig_114.57, evm.TU.supercontig_114.64, evm.TU.supercontig_1140.1, evm.TU.supercontig_1142.2, evm.TU.supercontig_115.13, evm.TU.supercontig_115.23, evm.TU.supercontig_115.34, evm.TU.supercontig_115.35, evm.TU.supercontig_115.42, evm.TU.supercontig_115.49, evm.TU.supercontig_1155.3, evm.TU.supercontig_1156.3, evm.TU.supercontig_1159.1, evm.TU.supercontig_116.32, evm.TU.supercontig_116.34, evm.TU.supercontig_116.56, evm.TU.supercontig_116.64, evm.TU.supercontig_116.71, evm.TU.supercontig_116.82, evm.TU.supercontig_116.87, evm.TU.supercontig_117.42, evm.TU.supercontig_117.46, evm.TU.supercontig_117.65, evm.TU.supercontig_117.66, evm.TU.supercontig_117.86,
evm.TU.supercontig_117.94, evm.TU.supercontig_1176.1, evm.TU.supercontig_118.21, evm.TU.supercontig_118.25, evm.TU.supercontig_118.29, evm.TU.supercontig_118.46, evm.TU.supercontig_119.10, evm.TU.supercontig_119.13, evm.TU.supercontig_119.23, evm.TU.supercontig_119.30, evm.TU.supercontig_119.38, evm.TU.supercontig_119.46, evm.TU.supercontig_119.8, evm.TU.supercontig_119.89, evm.TU.supercontig_12.138, evm.TU.supercontig_12.152, evm.TU.supercontig_12.167, evm.TU.supercontig_12.173, evm.TU.supercontig_12.179, evm.TU.supercontig_12.197, evm.TU.supercontig_12.219, evm.TU.supercontig_12.223, evm.TU.supercontig_12.238, evm.TU.supercontig_12.248, evm.TU.supercontig_12.249,
evm.TU.supercontig_12.251, evm.TU.supercontig_12.258, evm.TU.supercontig_12.286, evm.TU.supercontig_12.287, evm.TU.supercontig_12.290, evm.TU.supercontig_12.292, evm.TU.supercontig_12.30, evm.TU.supercontig_12.36, evm.TU.supercontig_12.59, evm.TU.supercontig_12.77, evm.TU.supercontig_12.9, evm.TU.supercontig_12.96, evm.TU.supercontig_120.27, evm.TU.supercontig_120.31, evm.TU.supercontig_120.40, evm.TU.supercontig_120.56, evm.TU.supercontig_1205.1, evm.TU.supercontig_121.21, evm.TU.supercontig_122.1, evm.TU.supercontig_122.14, evm.TU.supercontig_122.27, evm.TU.supercontig_123.2, evm.TU.supercontig_123.41, evm.TU.supercontig_123.52, evm.TU.supercontig_124.29,
evm.TU.supercontig_124.44, evm.TU.supercontig_124.6, evm.TU.supercontig_124.7, evm.TU.supercontig_1244.2, evm.TU.supercontig_1244.4, evm.TU.supercontig_125.13, evm.TU.supercontig_125.42, evm.TU.supercontig_125.48, evm.TU.supercontig_1258.2, evm.TU.supercontig_1258.3, evm.TU.supercontig_126.18, evm.TU.supercontig_126.21, evm.TU.supercontig_126.27, evm.TU.supercontig_126.34, evm.TU.supercontig_126.5, evm.TU.supercontig_127.2, evm.TU.supercontig_127.22, evm.TU.supercontig_128.22, evm.TU.supercontig_128.30, evm.TU.supercontig_128.61, evm.TU.supercontig_128.66, evm.TU.supercontig_128.7, evm.TU.supercontig_128.8, evm.TU.supercontig_129.10, evm.TU.supercontig_129.12,
evm.TU.supercontig_129.24, evm.TU.supercontig_129.31, evm.TU.supercontig_129.39, evm.TU.supercontig_129.40, evm.TU.supercontig_129.49, evm.TU.supercontig_129.56, evm.TU.supercontig_13.1, evm.TU.supercontig_13.100, evm.TU.supercontig_13.101, evm.TU.supercontig_13.109, evm.TU.supercontig_13.142, evm.TU.supercontig_13.143, evm.TU.supercontig_13.145, evm.TU.supercontig_13.158, evm.TU.supercontig_13.165, evm.TU.supercontig_13.181, evm.TU.supercontig_13.202, evm.TU.supercontig_13.21, evm.TU.supercontig_13.231, evm.TU.supercontig_13.238, evm.TU.supercontig_13.241, evm.TU.supercontig_13.245, evm.TU.supercontig_13.249, evm.TU.supercontig_13.250, evm.TU.supercontig_13.264,
evm.TU.supercontig_13.270, evm.TU.supercontig_13.292, evm.TU.supercontig_13.296, evm.TU.supercontig_13.35, evm.TU.supercontig_13.53, evm.TU.supercontig_13.58, evm.TU.supercontig_13.63, evm.TU.supercontig_13.71, evm.TU.supercontig_13.82, evm.TU.supercontig_13.86, evm.TU.supercontig_130.28, evm.TU.supercontig_130.56, evm.TU.supercontig_130.73, evm.TU.supercontig_131.1, evm.TU.supercontig_131.12, evm.TU.supercontig_131.35, evm.TU.supercontig_131.39, evm.TU.supercontig_131.54, evm.TU.supercontig_131.71, evm.TU.supercontig_131.72, evm.TU.supercontig_131.85, evm.TU.supercontig_131.87, evm.TU.supercontig_131.90, evm.TU.supercontig_1312.1, evm.TU.supercontig_132.13,
evm.TU.supercontig_132.17, evm.TU.supercontig_132.29, evm.TU.supercontig_132.41, evm.TU.supercontig_132.62, evm.TU.supercontig_132.72, evm.TU.supercontig_132.74, evm.TU.supercontig_132.9, evm.TU.supercontig_133.8, evm.TU.supercontig_134.9, evm.TU.supercontig_1348.2, evm.TU.supercontig_135.11, evm.TU.supercontig_135.28, evm.TU.supercontig_135.37, evm.TU.supercontig_135.38, evm.TU.supercontig_135.40, evm.TU.supercontig_1351.1, evm.TU.supercontig_136.32, evm.TU.supercontig_136.34, evm.TU.supercontig_136.49, evm.TU.supercontig_136.61, evm.TU.supercontig_136.7, evm.TU.supercontig_136.78, evm.TU.supercontig_137.19, evm.TU.supercontig_137.22, evm.TU.supercontig_137.25,
evm.TU.supercontig_1377.1, evm.TU.supercontig_138.29, evm.TU.supercontig_138.3, evm.TU.supercontig_138.43, evm.TU.supercontig_1385.1, evm.TU.supercontig_139.23, evm.TU.supercontig_139.36, evm.TU.supercontig_139.37, evm.TU.supercontig_139.75, evm.TU.supercontig_14.105, evm.TU.supercontig_14.126, evm.TU.supercontig_14.193, evm.TU.supercontig_14.197, evm.TU.supercontig_14.218, evm.TU.supercontig_14.224, evm.TU.supercontig_14.32, evm.TU.supercontig_14.46, evm.TU.supercontig_14.5, evm.TU.supercontig_14.54, evm.TU.supercontig_14.69, evm.TU.supercontig_140.1, evm.TU.supercontig_140.11, evm.TU.supercontig_140.13, evm.TU.supercontig_140.25, evm.TU.supercontig_140.32,
evm.TU.supercontig_140.38, evm.TU.supercontig_140.54, evm.TU.supercontig_140.55, evm.TU.supercontig_140.6, evm.TU.supercontig_141.14, evm.TU.supercontig_141.7, evm.TU.supercontig_1414.4, evm.TU.supercontig_142.15, evm.TU.supercontig_142.25, evm.TU.supercontig_142.35, evm.TU.supercontig_142.48, evm.TU.supercontig_142.55, evm.TU.supercontig_1427.1, evm.TU.supercontig_144.2, evm.TU.supercontig_145.26, evm.TU.supercontig_1452.1, evm.TU.supercontig_146.15, evm.TU.supercontig_146.17, evm.TU.supercontig_146.35, evm.TU.supercontig_146.64, evm.TU.supercontig_1461.3, evm.TU.supercontig_147.12, evm.TU.supercontig_148.13, evm.TU.supercontig_148.19, evm.TU.supercontig_148.38,
evm.TU.supercontig_148.7, evm.TU.supercontig_149.2, evm.TU.supercontig_1493.2, evm.TU.supercontig_15.1, evm.TU.supercontig_15.103, evm.TU.supercontig_15.104, evm.TU.supercontig_15.118, evm.TU.supercontig_15.132, evm.TU.supercontig_15.16, evm.TU.supercontig_15.45, evm.TU.supercontig_15.62, evm.TU.supercontig_15.78, evm.TU.supercontig_150.1, evm.TU.supercontig_150.22, evm.TU.supercontig_150.29, evm.TU.supercontig_150.49, evm.TU.supercontig_150.56, evm.TU.supercontig_151.17, evm.TU.supercontig_151.27, evm.TU.supercontig_151.29, evm.TU.supercontig_151.44, evm.TU.supercontig_151.50, evm.TU.supercontig_151.53, evm.TU.supercontig_152.17, evm.TU.supercontig_152.21,
evm.TU.supercontig_152.22, evm.TU.supercontig_152.33, evm.TU.supercontig_152.34, evm.TU.supercontig_152.36, evm.TU.supercontig_152.4, evm.TU.supercontig_152.49, evm.TU.supercontig_152.60, evm.TU.supercontig_152.64, evm.TU.supercontig_152.8, evm.TU.supercontig_155.25, evm.TU.supercontig_155.26, evm.TU.supercontig_155.29, evm.TU.supercontig_155.30, evm.TU.supercontig_1556.4, evm.TU.supercontig_156.10, evm.TU.supercontig_157.21, evm.TU.supercontig_157.29, evm.TU.supercontig_157.31, evm.TU.supercontig_157.55, evm.TU.supercontig_157.65, evm.TU.supercontig_157.66, evm.TU.supercontig_157.67, evm.TU.supercontig_157.7, evm.TU.supercontig_157.71, evm.TU.supercontig_157.8,
evm.TU.supercontig_158.5, evm.TU.supercontig_158.8, evm.TU.supercontig_158.9, evm.TU.supercontig_159.1, evm.TU.supercontig_159.17, evm.TU.supercontig_1590.1, evm.TU.supercontig_16.111, evm.TU.supercontig_16.117, evm.TU.supercontig_16.119, evm.TU.supercontig_16.153, evm.TU.supercontig_16.155, evm.TU.supercontig_16.184, evm.TU.supercontig_16.193, evm.TU.supercontig_16.199, evm.TU.supercontig_16.46, evm.TU.supercontig_16.58, evm.TU.supercontig_16.59, evm.TU.supercontig_160.18, evm.TU.supercontig_160.22, evm.TU.supercontig_160.30, evm.TU.supercontig_160.31, evm.TU.supercontig_161.20, evm.TU.supercontig_161.29, evm.TU.supercontig_1610.1, evm.TU.supercontig_1615.2,
evm.TU.supercontig_1618.1, evm.TU.supercontig_162.12, evm.TU.supercontig_162.25, evm.TU.supercontig_162.37, evm.TU.supercontig_162.42, evm.TU.supercontig_162.6, evm.TU.supercontig_163.18, evm.TU.supercontig_163.2, evm.TU.supercontig_1633.1, evm.TU.supercontig_1639.2, evm.TU.supercontig_1639.3, evm.TU.supercontig_164.10, evm.TU.supercontig_164.6, evm.TU.supercontig_164.9, evm.TU.supercontig_165.14, evm.TU.supercontig_165.2, evm.TU.supercontig_165.31, evm.TU.supercontig_165.4, evm.TU.supercontig_165.40, evm.TU.supercontig_166.15, evm.TU.supercontig_166.23, evm.TU.supercontig_166.25, evm.TU.supercontig_166.45, evm.TU.supercontig_166.6, evm.TU.supercontig_167.14,
evm.TU.supercontig_167.26, evm.TU.supercontig_167.7, evm.TU.supercontig_1680.2, evm.TU.supercontig_1686.1, evm.TU.supercontig_169.11, evm.TU.supercontig_169.12, evm.TU.supercontig_169.22, evm.TU.supercontig_169.32, evm.TU.supercontig_169.49, evm.TU.supercontig_17.1, evm.TU.supercontig_17.14, evm.TU.supercontig_17.142, evm.TU.supercontig_17.186, evm.TU.supercontig_17.196, evm.TU.supercontig_17.205, evm.TU.supercontig_17.23, evm.TU.supercontig_17.239, evm.TU.supercontig_17.37, evm.TU.supercontig_17.60, evm.TU.supercontig_17.72, evm.TU.supercontig_17.89, evm.TU.supercontig_170.11, evm.TU.supercontig_170.16, evm.TU.supercontig_170.17, evm.TU.supercontig_170.2,
evm.TU.supercontig_170.20, evm.TU.supercontig_170.33, evm.TU.supercontig_170.36, evm.TU.supercontig_170.40, evm.TU.supercontig_170.52, evm.TU.supercontig_170.9, evm.TU.supercontig_171.27, evm.TU.supercontig_171.33, evm.TU.supercontig_171.5, evm.TU.supercontig_1715.1, evm.TU.supercontig_172.16, evm.TU.supercontig_173.1, evm.TU.supercontig_173.20, evm.TU.supercontig_173.40, evm.TU.supercontig_174.5, evm.TU.supercontig_174.6, evm.TU.supercontig_175.17, evm.TU.supercontig_175.3, evm.TU.supercontig_175.7, evm.TU.supercontig_176.32, evm.TU.supercontig_176.5, evm.TU.supercontig_176.7, evm.TU.supercontig_177.24, evm.TU.supercontig_177.25, evm.TU.supercontig_178.34,
evm.TU.supercontig_178.8, evm.TU.supercontig_1780.1, evm.TU.supercontig_179.11, evm.TU.supercontig_179.27, evm.TU.supercontig_179.39, evm.TU.supercontig_179.41, evm.TU.supercontig_179.55, evm.TU.supercontig_179.8, evm.TU.supercontig_18.115, evm.TU.supercontig_18.118, evm.TU.supercontig_18.125, evm.TU.supercontig_18.130, evm.TU.supercontig_18.132, evm.TU.supercontig_18.153, evm.TU.supercontig_18.161, evm.TU.supercontig_18.168, evm.TU.supercontig_18.193, evm.TU.supercontig_18.194, evm.TU.supercontig_18.198, evm.TU.supercontig_18.200, evm.TU.supercontig_18.214, evm.TU.supercontig_18.215, evm.TU.supercontig_18.232, evm.TU.supercontig_18.233, evm.TU.supercontig_18.249,
evm.TU.supercontig_18.3, evm.TU.supercontig_18.50, evm.TU.supercontig_18.65, evm.TU.supercontig_18.78, evm.TU.supercontig_18.96, evm.TU.supercontig_18.97, evm.TU.supercontig_180.12, evm.TU.supercontig_180.13, evm.TU.supercontig_181.16, evm.TU.supercontig_181.5, evm.TU.supercontig_1813.1, evm.TU.supercontig_182.13, evm.TU.supercontig_182.20, evm.TU.supercontig_183.3, evm.TU.supercontig_184.18, evm.TU.supercontig_1849.1, evm.TU.supercontig_186.8, evm.TU.supercontig_186.9, evm.TU.supercontig_1868.3, evm.TU.supercontig_187.24, evm.TU.supercontig_187.27, evm.TU.supercontig_188.16, evm.TU.supercontig_188.5, evm.TU.supercontig_1880.1, evm.TU.supercontig_189.35,
evm.TU.supercontig_1893.1, evm.TU.supercontig_19.105, evm.TU.supercontig_19.119, evm.TU.supercontig_19.152, evm.TU.supercontig_19.155, evm.TU.supercontig_19.171, evm.TU.supercontig_19.173, evm.TU.supercontig_19.181, evm.TU.supercontig_19.186, evm.TU.supercontig_19.194, evm.TU.supercontig_19.201, evm.TU.supercontig_19.210, evm.TU.supercontig_19.211, evm.TU.supercontig_19.231, evm.TU.supercontig_19.241, evm.TU.supercontig_19.245, evm.TU.supercontig_19.257, evm.TU.supercontig_19.258, evm.TU.supercontig_19.261, evm.TU.supercontig_19.266, evm.TU.supercontig_19.267, evm.TU.supercontig_190.1, evm.TU.supercontig_190.10, evm.TU.supercontig_190.14, evm.TU.supercontig_190.24,
evm.TU.supercontig_190.28, evm.TU.supercontig_191.3, evm.TU.supercontig_193.3, evm.TU.supercontig_194.2, evm.TU.supercontig_195.22, evm.TU.supercontig_196.1, evm.TU.supercontig_196.10, evm.TU.supercontig_196.5, evm.TU.supercontig_1962.1, evm.TU.supercontig_197.24, evm.TU.supercontig_197.27, evm.TU.supercontig_197.29, evm.TU.supercontig_197.6, evm.TU.supercontig_198.11, evm.TU.supercontig_198.13, evm.TU.supercontig_198.15, evm.TU.supercontig_198.30, evm.TU.supercontig_198.33, evm.TU.supercontig_198.34, evm.TU.supercontig_198.41, evm.TU.supercontig_198.42, evm.TU.supercontig_198.6, evm.TU.supercontig_1980.2, evm.TU.supercontig_199.18, evm.TU.supercontig_199.23,
evm.TU.supercontig_199.24, evm.TU.supercontig_1994.1, evm.TU.supercontig_2.106, evm.TU.supercontig_2.123, evm.TU.supercontig_2.134, evm.TU.supercontig_2.144, evm.TU.supercontig_2.189, evm.TU.supercontig_2.199, evm.TU.supercontig_2.201, evm.TU.supercontig_2.214, evm.TU.supercontig_2.22, evm.TU.supercontig_2.226, evm.TU.supercontig_2.227, evm.TU.supercontig_2.231, evm.TU.supercontig_2.237, evm.TU.supercontig_2.240, evm.TU.supercontig_2.247, evm.TU.supercontig_2.249, evm.TU.supercontig_2.252, evm.TU.supercontig_2.265, evm.TU.supercontig_2.273, evm.TU.supercontig_2.275, evm.TU.supercontig_2.285, evm.TU.supercontig_2.296, evm.TU.supercontig_2.299,
evm.TU.supercontig_2.32, evm.TU.supercontig_2.320, evm.TU.supercontig_2.345, evm.TU.supercontig_2.353, evm.TU.supercontig_2.358, evm.TU.supercontig_2.36, evm.TU.supercontig_2.362, evm.TU.supercontig_2.392, evm.TU.supercontig_2.406, evm.TU.supercontig_2.409, evm.TU.supercontig_2.42, evm.TU.supercontig_2.425, evm.TU.supercontig_2.434, evm.TU.supercontig_2.436, evm.TU.supercontig_2.62, evm.TU.supercontig_2.75, evm.TU.supercontig_2.82, evm.TU.supercontig_2.91, evm.TU.supercontig_2.93, evm.TU.supercontig_2.95, evm.TU.supercontig_20.10, evm.TU.supercontig_20.101, evm.TU.supercontig_20.107, evm.TU.supercontig_20.108, evm.TU.supercontig_20.139,
evm.TU.supercontig_20.183, evm.TU.supercontig_20.185, evm.TU.supercontig_20.203, evm.TU.supercontig_20.211, evm.TU.supercontig_20.224, evm.TU.supercontig_20.228, evm.TU.supercontig_20.231, evm.TU.supercontig_20.233, evm.TU.supercontig_20.234, evm.TU.supercontig_20.30, evm.TU.supercontig_20.53, evm.TU.supercontig_20.68, evm.TU.supercontig_200.9, evm.TU.supercontig_201.10, evm.TU.supercontig_201.7, evm.TU.supercontig_2016.1, evm.TU.supercontig_202.5, evm.TU.supercontig_203.12, evm.TU.supercontig_205.13, evm.TU.supercontig_205.28, evm.TU.supercontig_205.36, evm.TU.supercontig_206.5, evm.TU.supercontig_2070.1, evm.TU.supercontig_209.11, evm.TU.supercontig_209.13,
evm.TU.supercontig_209.17, evm.TU.supercontig_209.28, evm.TU.supercontig_209.38, evm.TU.supercontig_209.39, evm.TU.supercontig_209.41, evm.TU.supercontig_209.9, evm.TU.supercontig_21.110, evm.TU.supercontig_21.121, evm.TU.supercontig_21.141, evm.TU.supercontig_21.162, evm.TU.supercontig_21.169, evm.TU.supercontig_21.174, evm.TU.supercontig_21.194, evm.TU.supercontig_21.195, evm.TU.supercontig_21.197, evm.TU.supercontig_21.201, evm.TU.supercontig_21.204, evm.TU.supercontig_21.207, evm.TU.supercontig_21.210, evm.TU.supercontig_21.214, evm.TU.supercontig_21.31, evm.TU.supercontig_21.42, evm.TU.supercontig_21.67, evm.TU.supercontig_21.68, evm.TU.supercontig_21.71,
evm.TU.supercontig_21.98, evm.TU.supercontig_211.31, evm.TU.supercontig_211.36, evm.TU.supercontig_215.12, evm.TU.supercontig_215.13, evm.TU.supercontig_216.21, evm.TU.supercontig_216.24, evm.TU.supercontig_216.3, evm.TU.supercontig_217.20, evm.TU.supercontig_2178.1, evm.TU.supercontig_218.1, evm.TU.supercontig_22.35, evm.TU.supercontig_22.46, evm.TU.supercontig_22.47, evm.TU.supercontig_22.65, evm.TU.supercontig_2206.1, evm.TU.supercontig_222.25, evm.TU.supercontig_223.4, evm.TU.supercontig_224.10, evm.TU.supercontig_2267.1, evm.TU.supercontig_227.3, evm.TU.supercontig_227.6, evm.TU.supercontig_227.7, evm.TU.supercontig_227.8, evm.TU.supercontig_228.21,
evm.TU.supercontig_229.3, evm.TU.supercontig_229.4, evm.TU.supercontig_23.158, evm.TU.supercontig_23.40, evm.TU.supercontig_23.52, evm.TU.supercontig_23.60, evm.TU.supercontig_23.68, evm.TU.supercontig_23.74, evm.TU.supercontig_23.76, evm.TU.supercontig_233.14, evm.TU.supercontig_233.26, evm.TU.supercontig_234.3, evm.TU.supercontig_234.5, evm.TU.supercontig_236.3, evm.TU.supercontig_242.2, evm.TU.supercontig_244.12, evm.TU.supercontig_2452.1, evm.TU.supercontig_2461.1, evm.TU.supercontig_2466.1, evm.TU.supercontig_247.8, evm.TU.supercontig_2471.2, evm.TU.supercontig_248.8, evm.TU.supercontig_2485.2, evm.TU.supercontig_249.11, evm.TU.supercontig_249.17,
evm.TU.supercontig_25.135, evm.TU.supercontig_25.137, evm.TU.supercontig_25.158, evm.TU.supercontig_25.194, evm.TU.supercontig_25.201, evm.TU.supercontig_25.209, evm.TU.supercontig_25.33, evm.TU.supercontig_25.34, evm.TU.supercontig_25.74, evm.TU.supercontig_25.88, evm.TU.supercontig_25.94, evm.TU.supercontig_250.10, evm.TU.supercontig_250.11, evm.TU.supercontig_250.6, evm.TU.supercontig_250.8, evm.TU.supercontig_2514.2, evm.TU.supercontig_2515.1, evm.TU.supercontig_2528.1, evm.TU.supercontig_254.3, evm.TU.supercontig_257.7, evm.TU.supercontig_2570.1, evm.TU.supercontig_2587.1, evm.TU.supercontig_259.6, evm.TU.supercontig_26.108, evm.TU.supercontig_26.109,
evm.TU.supercontig_26.119, evm.TU.supercontig_26.121, evm.TU.supercontig_26.135, evm.TU.supercontig_26.141, evm.TU.supercontig_26.161, evm.TU.supercontig_26.190, evm.TU.supercontig_26.204, evm.TU.supercontig_26.214, evm.TU.supercontig_26.224, evm.TU.supercontig_26.225, evm.TU.supercontig_26.232, evm.TU.supercontig_26.234, evm.TU.supercontig_26.238, evm.TU.supercontig_26.274, evm.TU.supercontig_26.287, evm.TU.supercontig_26.289, evm.TU.supercontig_26.46, evm.TU.supercontig_26.50, evm.TU.supercontig_26.53, evm.TU.supercontig_26.59, evm.TU.supercontig_26.7, evm.TU.supercontig_26.71, evm.TU.supercontig_26.77, evm.TU.supercontig_26.8, evm.TU.supercontig_26.89,
evm.TU.supercontig_260.7, evm.TU.supercontig_2603.1, evm.TU.supercontig_2619.1, evm.TU.supercontig_263.23, evm.TU.supercontig_263.25, evm.TU.supercontig_2639.1, evm.TU.supercontig_2646.1, evm.TU.supercontig_2658.1, evm.TU.supercontig_2680.1, evm.TU.supercontig_2692.2, evm.TU.supercontig_27.1, evm.TU.supercontig_27.102, evm.TU.supercontig_27.116, evm.TU.supercontig_27.128, evm.TU.supercontig_27.14, evm.TU.supercontig_27.150, evm.TU.supercontig_27.155, evm.TU.supercontig_27.16, evm.TU.supercontig_27.160, evm.TU.supercontig_27.175, evm.TU.supercontig_27.182, evm.TU.supercontig_27.183, evm.TU.supercontig_27.221, evm.TU.supercontig_27.222, evm.TU.supercontig_27.230,
evm.TU.supercontig_27.231, evm.TU.supercontig_27.233, evm.TU.supercontig_27.251, evm.TU.supercontig_27.89, evm.TU.supercontig_273.6, evm.TU.supercontig_273.7, evm.TU.supercontig_2735.1, evm.TU.supercontig_2745.1, evm.TU.supercontig_2747.1, evm.TU.supercontig_2756.2, evm.TU.supercontig_2760.1, evm.TU.supercontig_277.11, evm.TU.supercontig_277.2, evm.TU.supercontig_2796.1, evm.TU.supercontig_28.11, evm.TU.supercontig_28.123, evm.TU.supercontig_28.125, evm.TU.supercontig_28.162, evm.TU.supercontig_28.26, evm.TU.supercontig_28.36, evm.TU.supercontig_28.43, evm.TU.supercontig_28.55, evm.TU.supercontig_28.62, evm.TU.supercontig_2811.2, evm.TU.supercontig_282.11,
evm.TU.supercontig_282.3, evm.TU.supercontig_282.4, evm.TU.supercontig_285.2, evm.TU.supercontig_285.3, evm.TU.supercontig_286.4, evm.TU.supercontig_287.4, evm.TU.supercontig_289.5, evm.TU.supercontig_29.1, evm.TU.supercontig_29.100, evm.TU.supercontig_29.112, evm.TU.supercontig_29.133, evm.TU.supercontig_29.136, evm.TU.supercontig_29.157, evm.TU.supercontig_29.17, evm.TU.supercontig_29.18, evm.TU.supercontig_29.187, evm.TU.supercontig_29.190, evm.TU.supercontig_29.25, evm.TU.supercontig_29.50, evm.TU.supercontig_29.60, evm.TU.supercontig_29.80, evm.TU.supercontig_29.81, evm.TU.supercontig_29.95, evm.TU.supercontig_293.2, evm.TU.supercontig_2946.1
